Taurine and hypotaurine metabolism - Sinorhizobium alkalisoli
KEGG pathway eak00430
Organism: Sinorhizobium alkalisoli (Prokaryotes > Bacteria > Alphaproteobacteria > Sinorhizobium)
Derived from the reference map by orthology, which does not show that the pathway is active here.
Class: Metabolism > Metabolism of other amino acids

## Phosphate acetyltransferase-acetate kinase pathway, acetyl-CoA => acetate (module M00579, complete in this genome)
1) Acetyl-CoA <=> Acetyl phosphate. Acetyl-CoA + Orthophosphate <=> CoA + Acetyl phosphate (R00230, EC 2.3.1.8). Catalysed by phosphate acetyltransferase: EKH55_5351.
2) Acetyl phosphate <=> Acetate. ATP + Acetate <=> ADP + Acetyl phosphate (R00315, EC 2.7.2.1). Catalysed by acetate kinase: EKH55_5350.

## Further reactions
  L-Glutamate => 2-Oxoglutarate. L-Glutamate + NAD+ + H2O <=> 2-Oxoglutarate + Ammonia + NADH + H+ (R00243, EC 1.4.1.2). Catalysed by glutamate dehydrogenase: EKH55_3247.
  Taurine => 5-L-Glutamyl-taurine. (5-L-Glutamyl)-peptide + Taurine <=> Peptide + 5-L-Glutamyl-taurine (R01687, EC 2.3.2.2). Catalysed by gamma-glutamyltranspeptidase / glutathione hydrolase: EKH55_3455, EKH55_3745, EKH55_4563.
  L-Alanine <=> Pyruvate. L-Alanine + NAD+ + H2O <=> Pyruvate + Ammonia + NADH + H+ (R00396, EC 1.4.1.1). Catalysed by alanine dehydrogenase: EKH55_1419.

## Modules complete in this genome
  Phosphate acetyltransferase-acetate kinase pathway, acetyl-CoA => acetate (M00579)
